Glycine biosynthesis in Methanomethylovorans hollandica DSM 15978

Class: Amino-acid biosynthesis. Proteins placed by automatic annotation (unreviewed entries).

Sub-pathway: glycine from L-serine
Step 1 of 1: glycine hydroxymethyltransferase (EC 2.1.2.1). Genes: glyA (Metho_2321, L0L236)
  (6R)-5,10-methylene-5,6,7,8-tetrahydrofolate + glycine + H2O = (6S)-5,6,7,8-tetrahydrofolate + L-serine [RHEA:15481]
